Organism: Brenneria roseae subsp. americana. Proteins placed by automatic annotation (unreviewed entries).

Member: glycine hydroxymethyltransferase (EC 2.1.2.1). Genes: glyA (B4923_19925, A0A2U1TJ20)
  (6R)-5,10-methylene-5,6,7,8-tetrahydrofolate + glycine + H2O = (6S)-5,6,7,8-tetrahydrofolate + L-serine [RHEA:15481]
Member: methylenetetrahydrofolate reductase (NADH) (EC 1.5.1.54); methylenetetrahydrofolate reductase [NAD(P)H] (EC 1.5.1.20). Genes: metF (B4923_19125, A0A2U1TK20)
  (6S)-5-methyl-5,6,7,8-tetrahydrofolate + NAD(+) = (6R)-5,10-methylene-5,6,7,8-tetrahydrofolate + NADH + H(+) [RHEA:19821]
Member: methenyltetrahydrofolate cyclohydrolase (EC 3.5.4.9); methylenetetrahydrofolate dehydrogenase (NADP(+)) (EC 1.5.1.5). Genes: folD (B4923_14870, A0A2U1TP49)
  (6R)-5,10-methenyltetrahydrofolate + H2O = (6R)-10-formyltetrahydrofolate + H(+) [RHEA:23700]
  (6R)-5,10-methylene-5,6,7,8-tetrahydrofolate + NADP(+) = (6R)-5,10-methenyltetrahydrofolate + NADPH [RHEA:22812]

Pathway: tetrahydrofolate interconversion (one-carbon metabolism) in Brenneria roseae subsp. americana.
